Mycobacterium shottsii M175

Carbohydrate-active enzymes of this genome, by CAZy family (locus or protein name [GenBank protein]).
Taxonomy ID: 133549
Lineage: cellular organisms; Bacteria; Bacillati; Actinomycetota; Actinomycetes; Mycobacteriales; Mycobacteriaceae; Mycobacterium; Mycobacterium ulcerans group
Glycoside Hydrolases (GH) in 30 proteins; GlycosylTransferases (GT) in 38 proteins; Carbohydrate Esterases (CE) in 12 proteins; Carbohydrate-Binding Modules (CBM) in 8 proteins

GH3 (1): TM48_01076 (YbbD) [QYL26917.1]
GH5 (1): TM48_04463 [QYL29923.1]
GH6 (1): TM48_00443 (CenA) [QYL26358.1]
GH13 (3): TM48_00621 (TreS) [QYL26518.1]; TM48_02634 (TreY) [QYL28318.1]; TM48_04941 (GlgE) [QYL30347.1]
GH16 (2): TM48_01155 (Glca_1) [QYL26989.1]; TM48_03259 (Glca_2) [QYL28867.1]
GH18 (1): TM48_04015 (Chia_2) [QYL29526.1]
GH29 (1): TM48_03197 [QYL28816.1]
GH38 (1): TM48_01866 (MngB) [QYL27626.1]
GH57 (1): TM48_04367 [QYL29839.1]
GH65 (2): TM48_02061 (TreP) [QYL27804.1]; TM48_02537 [QYL28230.1]
GH76 (1): TM48_01525 [QYL27317.1]
GH77 (1): TM48_02967 (MalQ) [QYL28616.1]
GH183 (2): TM48_02870 [QYL28536.1]; TM48_00312 [QYL26238.1]
GHnc (7): TM48_00792 [QYL26667.1]; TM48_03275 [QYL28883.1]; TM48_03113 (RpfC) [QYL28745.1]; TM48_05117 [QYL30498.1]; TM48_03296 [QYL28897.1]; TM48_04893 [QYL30304.1]; TM48_02215 (RpfE) [QYL27942.1]
GT1 (3): TM48_04292 [QYL29769.1]; TM48_04051 (RebG) [QYL29560.1]; TM48_02607 [QYL28294.1]
GT2 (10): TM48_00169 [QYL26119.1]; TM48_01753 [QYL27527.1]; TM48_00141 (Glft2) [QYL26096.1]; TM48_00181 (Glft1) [QYL26129.1]; TM48_01912 [QYL27669.1]; TM48_04785 (WbbL) [QYL30209.1]; TM48_02605 (EpsH) [QYL28292.1]; TM48_05461 [QYL30810.1]; TM48_02603 [QYL28290.1]; TM48_03340 [QYL28938.1]
GT4 (8): TM48_00772 (GlgA) [QYL26648.1]; TM48_01771 (Mgta_1) [QYL27545.1]; TM48_01676 (Msha_1) [QYL27458.1]; TM48_01056 (Pimb_1) [QYL26898.1]; TM48_03534 (Pimb_2) [QYL29110.1]; TM48_04368 [QYL29840.1]; TM48_03910 (PimA) [QYL29432.1]; TM48_02835 (Msha_2) [QYL28504.1]
GT20 (1): TM48_05281 (OtsA) [QYL30643.1]
GT28 (1): TM48_03491 (MurG) [QYL29072.1]
GT35 (1): TM48_04940 (Malp_2) [QYL30346.1]
GT39 (1): TM48_05151 (PmT) [QYL30531.1]
GT51 (2): TM48_00044 (Pona1_1) [QYL26008.1]; TM48_00363 (Pona1_2) [QYL26286.1]
GT53 (3): TM48_00160 (EmbA) [QYL26111.1]; TM48_00161 (EmbC) [QYL26112.1]; TM48_00159 (EmbB) [QYL26110.1]
GT81 (1): TM48_00768 [QYL26644.1]
GT83 (1): TM48_02704 [QYL28384.1]
GT85 (1): TM48_00162 (AftA) [QYL26113.1]
GT87 (2): TM48_00726 (PimE) [QYL26609.1]; TM48_03527 (fragment) [QYL29104.1]
GT89 (1): TM48_00144 [QYL26099.1]
GT119 (2): TM48_03492 (Ftsw_2) [QYL29073.1]; TM48_00023 (Ftsw_1) [QYL25990.1]
CE1 (3): TM48_00146 [QYL26101.1]; TM48_00145 (FbpA) [QYL26100.1]; TM48_00624 (FbpC) [QYL26521.1]
CE4 (1): TM48_05020 (PgdA) [QYL30415.1]
CE5 (5): TM48_00273 [QYL26207.1]; TM48_02679 (fragment) [QYL28361.1]; TM48_01997 [QYL27749.1]; TM48_01996 [QYL27748.1]; TM48_03264 [QYL28872.1]
CE9 (1): TM48_02110 (NagA) [QYL27848.1]
CE14 (2): TM48_00718 (MshB) [QYL26601.1]; TM48_05033 (McA) [QYL30428.1]
CBM2 (1): TM48_03293 (CelD) [QYL28895.1]
CBM2+CBM2 (1): TM48_04588 (ChiC) [QYL30028.1]
CBM2+CBM2+GH18 (1): TM48_00710 (Chia_1) [QYL26594.1]
CBM48+GH13 (4): TM48_04942 (GlgB) [QYL30348.1]; TM48_02633 (TreZ) [QYL28317.1]; TM48_03792 (Glgx_2) [QYL29331.1]; TM48_02635 (Glgx_1) [QYL28319.1]
CBM50 (1): TM48_02218 [QYL27945.1]